Organism: Candidatus Ornithobacterium hominis. Proteins placed by automatic annotation (unreviewed entries).

Sub-pathway: L-valine from pyruvate
Step 4 of 4: branched-chain-amino-acid transaminase (EC 2.6.1.42). Genes: ilvE (SAMEA104719789_00533, A0A383TUX1)
  L-leucine + 2-oxoglutarate = 4-methyl-2-oxopentanoate + L-glutamate [RHEA:18321]
  L-valine + 2-oxoglutarate = 3-methyl-2-oxobutanoate + L-glutamate [RHEA:24813]
  L-isoleucine + 2-oxoglutarate = (S)-3-methyl-2-oxopentanoate + L-glutamate [RHEA:24801]

Pathway: L-valine biosynthesis (amino-acid biosynthesis) in Candidatus Ornithobacterium hominis.
